Gluconeogenesis in Thauera phenylacetica B4P

Class: Carbohydrate biosynthesis. Proteins placed by automatic annotation (unreviewed entries).

Member: phosphoenolpyruvate carboxykinase (GTP) (EC 4.1.1.32). Genes: pckG (C667_10810, N6YZP6)
  oxaloacetate + GTP = phosphoenolpyruvate + GDP + CO2 [RHEA:10388]
Member: pyruvate, water dikinase (EC 2.7.9.2). Genes: C667_02563 (N6YWK3)
  pyruvate + ATP + H2O = phosphoenolpyruvate + AMP + phosphate + 2 H(+) [RHEA:11364]
Member: glucose-6-phosphate isomerase (EC 5.3.1.9). Genes: pgi (C667_16341, N6ZV20)
  alpha-D-glucose 6-phosphate = beta-D-fructose 6-phosphate [RHEA:11816]
Member: triose-phosphate isomerase (EC 5.3.1.1). Genes: tpiA (C667_11562, N6YZC3)
  D-glyceraldehyde 3-phosphate = dihydroxyacetone phosphate [RHEA:18585]
